NDUFA3: predicted functional interactions
Reactome functional interaction network. Organism: Homo sapiens.

NDUFA3 has a predicted functional interaction (classifier score) with COX4I1 (0.90), COX5B (0.93), COX6B1 (0.95), CYC1 (0.93), MT-ND4L (0.91), UQCR10 (0.95), UQCRC1 (0.91), UQCRC2 (0.91), UQCRFS1 (0.93), UQCRH (0.93).